Trehalose biosynthesis in Gordonia asplenii

Class: Glycan biosynthesis. Proteins placed by automatic annotation (unreviewed entries).

Member: trehalose-phosphatase (EC 3.1.3.12). Genes: otsB (HH308_06085, A0A848KWE9)
  alpha,alpha-trehalose 6-phosphate + H2O = alpha,alpha-trehalose + phosphate [RHEA:23420]
Other members. Genes: treZ (HH308_23560, A0A848L0I3)
